Pathway: Propanoate metabolism - Faecalitalea cylindroides
KEGG pathway euc00640
Organism: Faecalitalea cylindroides (Prokaryotes > Bacteria > other Bacillota > Faecalitalea)
The steps and any description are KEGG's general ones. This genome's genes are matched to them by orthology.
Class: Metabolism > Carbohydrate metabolism

Reactions
Propanoyl-CoA <=> Propenoyl-CoA. Electron-transferring flavoprotein + Propanoyl-CoA <=> Reduced electron-transferring flavoprotein + Propenoyl-CoA (R04432, EC 1.3.8.1). Catalysed by butyryl-CoA dehydrogenase: EC1_11820.
Propanoyl phosphate <=> Propanoyl-CoA. Propanoyl-CoA + Orthophosphate <=> Propanoyl phosphate + CoA (R00921, EC 2.3.1.8). Catalysed by phosphate acetyltransferase: EC1_02650.
Propanoate <=> Propanoyl-CoA. Acetyl-CoA + Propanoate <=> Acetate + Propanoyl-CoA (R00928, EC 2.8.3.1). Catalysed by propionate CoA-transferase: EC1_11870.
Propanoate <=> Propanoyl phosphate. ATP + Propanoate <=> ADP + Propanoyl phosphate (R01353, EC 2.7.2.1). Catalysed by acetate kinase: EC1_14560.
Acetyl-CoA => Malonyl-CoA. ATP + Acetyl-CoA + HCO3- <=> ADP + Orthophosphate + Malonyl-CoA (R00742, EC 6.4.1.2). Catalysed by acetyl-CoA carboxylase, biotin carboxylase subunit: EC1_01340; acetyl-CoA carboxylase carboxyl transferase subunit alpha: EC1_01320; acetyl-CoA carboxylase carboxyl transferase subunit beta: EC1_01330; acetyl-CoA carboxylase biotin carboxyl carrier protein: EC1_01350.
Hydroxyacetone => Propane-1,2-diol. Propane-1,2-diol + NAD+ <=> Hydroxyacetone + NADH + H+ (R10717, EC 1.1.1.6). Catalysed by glycerol dehydrogenase: EC1_00740.
(S)-Lactaldehyde <=> Methylglyoxal. (S)-Lactaldehyde + NAD+ <=> Methylglyoxal + NADH + H+ (R10715, EC 1.1.1.6). Catalysed by glycerol dehydrogenase: EC1_00740.
(S)-Lactate <=> Lactoyl-CoA. Lactoyl-CoA + Propanoate <=> (S)-Lactate + Propanoyl-CoA (R01449, EC 2.8.3.1). Catalysed by propionate CoA-transferase: EC1_11870.
